L-glutamate biosynthesis via GLT pathway in Massarina eburnea CBS 473.64

Class: Amino-acid biosynthesis. Proteins placed by automatic annotation (unreviewed entries).

Sub-pathway: L-glutamate from 2-oxoglutarate and L-glutamine (NAD(+) route)
Step 1 of 1: glutamate synthase (NADH) (EC 1.4.1.14). Genes: P280DRAFT_518038 (A0A6A6RZC7)
  2 L-glutamate + NAD(+) = L-glutamine + 2-oxoglutarate + NADH + H(+) [RHEA:13753]
